A KEGG organism pathway
Organism: Flavihumibacter fluvii (Prokaryotes > Bacteria > Bacteroidota > Flavihumibacter)
Projected from a reference pathway through KEGG orthologs, so not all of it need apply to this organism.

Reactions:
- 1-Acyl-sn-glycerol 3-phosphate => Phosphatidate. Phosphatidate + CoA <=> 1-Acyl-sn-glycerol 3-phosphate + Acyl-CoA (R02241, EC 2.3.1.51). Catalysed by 1-acyl-sn-glycerol-3-phosphate acyltransferase: KJS93_05665, KJS93_07135.
- Glycerol => sn-Glycerol 3-phosphate. ATP + Glycerol <=> ADP + sn-Glycerol 3-phosphate (R00847, EC 2.7.1.30). Catalysed by glycerol kinase: glpK (KJS93_13580).
- Acyl phosphate + sn-Glycerol 3-phosphate => 1-Acyl-sn-glycerol 3-phosphate. Acyl phosphate + sn-Glycerol 3-phosphate <=> 1-Acyl-sn-glycerol 3-phosphate + Orthophosphate (R12241, EC 2.3.1.275). Catalysed by acyl phosphate:glycerol-3-phosphate acyltransferase: plsY (KJS93_05850).
- Digalactosyl-diacylglycerol => 1,2-Diacyl-3-beta-D-galactosyl-sn-glycerol. Digalactosyl-diacylglycerol + H2O <=> 1,2-Diacyl-3-beta-D-galactosyl-sn-glycerol + D-Galactose (R04470, EC 3.2.1.22). Catalysed by alpha-galactosidase: KJS93_11550, KJS93_17895.
- D-Glyceraldehyde <=> D-Glycerate. D-Glyceraldehyde + NAD+ + H2O <=> D-Glycerate + NADH + H+ (R01752, EC 1.2.1.3). Catalysed by aldehyde dehydrogenase (NAD+): KJS93_19515.
- D-Glycerate => 2-Phospho-D-glycerate. D-Glycerate + ATP <=> 2-Phospho-D-glycerate + ADP (R08572, EC 2.7.1.165). Catalysed by glycerate 2-kinase: KJS93_02295.
- Glycerol <=> D-Glyceraldehyde. Glycerol + NADP+ <=> D-Glyceraldehyde + NADPH + H+ (R01041, EC 1.1.1.2). Catalysed by alcohol dehydrogenase (NADP+): KJS93_11790, KJS93_02615, KJS93_05325.
- Acyl-[acyl-carrier protein] => Acyl phosphate. Acyl-[acyl-carrier protein] + Orthophosphate <=> Acyl phosphate + Acyl-carrier protein (R12240, EC 2.3.1.274). Catalysed by phosphate acyltransferase: plsX (KJS93_07560).

This pathway is Glycerolipid metabolism - Flavihumibacter fluvii.
KEGG pathway flc00561
Class: Metabolism > Lipid metabolism
